Malonyl-CoA biosynthesis in Flavobacterium aquaticum

Class: Lipid metabolism. Proteins placed by automatic annotation (unreviewed entries).

Sub-pathway: malonyl-CoA from acetyl-CoA
Step 1 of 1: biotin carboxylase (EC 6.3.4.14). Genes: B0I03_103327 (A0A327Z0V1)
  N(6)-biotinyl-L-lysyl-[protein] + hydrogencarbonate + ATP = N(6)-carboxybiotinyl-L-lysyl-[protein] + ADP + phosphate + H(+) [RHEA:13501]
Step 1 of 1: acetyl-CoA carboxytransferase (EC 2.1.3.15). Genes: accA (B0I03_10917, A0A327YH67), accD (B0I03_10670, A0A327YJ23)
  N(6)-carboxybiotinyl-L-lysyl-[protein] + acetyl-CoA = N(6)-biotinyl-L-lysyl-[protein] + malonyl-CoA [RHEA:54728]
